NAD(+) biosynthesis in Nonomuraea jiangxiensis

Class: Cofactor biosynthesis. Proteins placed by automatic annotation (unreviewed entries).

Sub-pathway: iminoaspartate from L-aspartate (oxidase route)
Step 1 of 1: L-aspartate oxidase (EC 1.4.3.16); nicotinate-nucleotide diphosphorylase (carboxylating) (EC 2.4.2.19). Genes: SAMN05421869_11316 (A0A1G8XMX5)
  L-aspartate + O2 = iminosuccinate + H2O2 [RHEA:25876]
  nicotinate beta-D-ribonucleotide + CO2 + diphosphate = quinolinate + 5-phospho-alpha-D-ribose 1-diphosphate + 2 H(+) [RHEA:12733]

Sub-pathway: nicotinate D-ribonucleotide from nicotinate
Step 1 of 1: nicotinate phosphoribosyltransferase (EC 6.3.4.21). Genes: SAMN05421869_111238 (A0A1G8V9I2)
  5-phospho-alpha-D-ribose 1-diphosphate + nicotinate + ATP + H2O = nicotinate beta-D-ribonucleotide + ADP + phosphate + diphosphate [RHEA:36163]

Sub-pathway: deamido-NAD(+) from nicotinate D-ribonucleotide
Step 1 of 1: nicotinate-nucleotide adenylyltransferase (EC 2.7.7.18). Genes: nadD (SAMN05421869_14065, A0A1G9S892)
  nicotinate beta-D-ribonucleotide + ATP + H(+) = deamido-NAD(+) + diphosphate [RHEA:22860]

Sub-pathway: NAD(+) from deamido-NAD(+) (L-Gln route)
Step 1 of 1: NAD(+) synthase (glutamine-hydrolyzing) (EC 6.3.5.1). Genes: nadE (SAMN05421869_10951, A0A1G8RGR1)
  deamido-NAD(+) + L-glutamine + ATP + H2O = L-glutamate + AMP + diphosphate + NAD(+) + H(+) [RHEA:24384]

Sub-pathway: NAD(+) from deamido-NAD(+) (ammonia route)
Step 1 of 1: NAD(+) synthase (EC 6.3.1.5). Genes: nadE (SAMN05421869_13658, A0A1G9QLP5)
  deamido-NAD(+) + NH4(+) + ATP = AMP + diphosphate + NAD(+) + H(+) [RHEA:21188]

Sub-pathway: quinolinate from L-kynurenine
Step 1 of 3: kynurenine 3-monooxygenase (EC 1.14.13.9). Genes: kmo (SAMN05421869_13812, A0A1G9R970)
  L-kynurenine + NADPH + O2 + H(+) = 3-hydroxy-L-kynurenine + NADP(+) + H2O [RHEA:20545]
Step 2 of 3: kynureninase (EC 3.7.1.3). Genes: SAMN05421869_14334 (A0A1G9T2A7)
  3-hydroxy-L-kynurenine + H2O = 3-hydroxyanthranilate + L-alanine + H(+) [RHEA:25143]
  L-kynurenine + H2O = anthranilate + L-alanine + H(+) [RHEA:16813]
Step 3 of 3: 3-hydroxyanthranilate 3,4-dioxygenase (EC 1.13.11.6). Genes: nbaC (SAMN05421869_14336, A0A1G9T2P6)
  3-hydroxyanthranilate + O2 = (2Z,4Z)-2-amino-3-carboxymuconate 6-semialdehyde [RHEA:17953]

Sub-pathway: quinolinate from iminoaspartate
Step 1 of 1: quinolinate synthase (EC 2.5.1.72). Genes: nadA (SAMN05421869_1044, A0A1G8GZG2)
  iminosuccinate + dihydroxyacetone phosphate = quinolinate + phosphate + 2 H2O + H(+) [RHEA:25888]
